A KEGG organism pathway
Organism: Aeromonas caviae (Prokaryotes > Bacteria > other Gammaproteobacteria > Aeromonas)
The steps and any description are KEGG's general ones. This genome's genes are matched to them by orthology.
Only part of this genome's gene assignments is listed here.

Reactions
* Acetyl-CoA => Malonyl-CoA. ATP + Acetyl-CoA + HCO3- <=> ADP + Orthophosphate + Malonyl-CoA (R00742, EC 6.4.1.2). Catalysed by acetyl-CoA carboxylase, biotin carboxylase subunit: accC (VI35_04690); acetyl-CoA carboxylase carboxyl transferase subunit alpha: VI35_15465; acetyl-CoA carboxylase biotin carboxyl carrier protein: accB (VI35_04695).
* (S)-Methylmalonyl-CoA => (R)-Methylmalonyl-CoA. (R)-Methylmalonyl-CoA <=> (S)-Methylmalonyl-CoA (R02765, EC 5.1.99.1). Catalysed by methylmalonyl-CoA/ethylmalonyl-CoA epimerase: VI35_00695.
* Succinate <=> Fumarate. Quinone + Succinate <=> Hydroquinone + Fumarate (R02164, EC 1.3.5.1). Catalysed by succinate dehydrogenase flavoprotein subunit: VI35_09450; succinate dehydrogenase cytochrome b subunit: VI35_09440; succinate dehydrogenase membrane anchor subunit: sdhD (VI35_09445); succinate dehydrogenase flavoprotein subunit: VI35_05295; succinate dehydrogenase iron-sulfur subunit: VI35_05290; succinate dehydrogenase subunit C: VI35_05285; succinate dehydrogenase subunit D: VI35_05280.
* Fumarate <=> (S)-Malate. (S)-Malate <=> Fumarate + H2O (R01082, EC 4.2.1.2). Catalysed by fumarate hydratase, class II: fumC (VI35_16225).
* Acetoacetyl-CoA => Acetyl-CoA. 2 Acetyl-CoA <=> CoA + Acetoacetyl-CoA (R00238, EC 2.3.1.9). Catalysed by acetyl-CoA C-acetyltransferase: VI35_10370.
* Acetyl-CoA => Pyruvate. 2 Reduced ferredoxin + Acetyl-CoA + CO2 + 2 H+ <=> 2 Oxidized ferredoxin + Pyruvate + CoA (R01196, EC 1.2.7.1). Catalysed by pyruvate-ferredoxin/flavodoxin oxidoreductase: nifJ (VI35_05465).
* Acetyl-CoA => Pyruvate. Pyruvate + CoA + Oxidized flavodoxin <=> Acetyl-CoA + CO2 + Reduced flavodoxin (R10866, EC 1.2.8.1). Catalysed by pyruvate-ferredoxin/flavodoxin oxidoreductase: nifJ.
* Phosphoenolpyruvate => Oxaloacetate. Orthophosphate + Oxaloacetate <=> H2O + Phosphoenolpyruvate + CO2 (R00345, EC 4.1.1.31). Catalysed by phosphoenolpyruvate carboxylase: VI35_03010.
* Oxaloacetate => (S)-Malate. (S)-Malate + NAD+ <=> Oxaloacetate + NADH + H+ (R00342, EC 1.1.1.37). Catalysed by malate dehydrogenase: VI35_17990.
* Succinate => Succinyl-CoA. ATP + Succinate + CoA <=> ADP + Orthophosphate + Succinyl-CoA (R00405, EC 6.2.1.5). Catalysed by succinyl-CoA synthetase alpha subunit: VI35_09475.
* Isocitrate => cis-Aconitate. Isocitrate <=> cis-Aconitate + H2O (R01900, EC 4.2.1.3). Catalysed by aconitate hydratase 2 / 2-methylisocitrate dehydratase: acnB (VI35_02395).
* cis-Aconitate => Citrate. Citrate <=> cis-Aconitate + H2O (R01325, EC 4.2.1.3). Catalysed by aconitate hydratase 2 / 2-methylisocitrate dehydratase: acnB.
* Formate + Tetrahydrofolate => 10-Formyltetrahydrofolate. Tetrahydrofolate + Formate + ATP <=> ADP + Orthophosphate + 10-Formyltetrahydrofolate (R00943, EC 6.3.4.3). Catalysed by formate--tetrahydrofolate ligase: VI35_06915.
* 5,10-Methylenetetrahydrofolate => 5-Methyltetrahydrofolate. 5-Methyltetrahydrofolate + NAD+ <=> 5,10-Methylenetetrahydrofolate + NADH + H+ (R07168, EC 1.5.1.54). Catalysed by methylenetetrahydrofolate reductase (NADH): metF (VI35_01705).
* Acetyl-CoA <=> Acetyl phosphate. Acetyl-CoA + Orthophosphate <=> CoA + Acetyl phosphate (R00230, EC 2.3.1.8). Catalysed by phosphate acetyltransferase: VI35_16750.
* Acetate => Acetyl-CoA. ATP + Acetate + CoA <=> AMP + Diphosphate + Acetyl-CoA (R00235, EC 6.2.1.1). Catalysed by acetyl-CoA synthetase: acs (VI35_04705).

The pathway described above: Carbon fixation pathways in prokaryotes - Aeromonas caviae
KEGG pathway acav00720
Class: Metabolism > Energy metabolism

Carbon fixation is an important pathway for autotrophs living in various environments. Plants and cyanobacteria fix CO2 as organic compounds using solar energy mainly by the reductive pentose phosphate cycle (also called Calvin cycle, Calvin-Benson cycle, or Calvin-Benson-Bassham cycle). There are, at least, five additional carbon fixation pathways known to exist in autotrophic bacteria and archaea, which differ in reducing compounds, energy source, and oxygen sensitivity of enzymes. (i) The reductive citric acid cycle (Arnon-Buchanan cycle) is found in microaerophiles and anaerobes, such as green sulfur bacteria. In one complete turn of this cycle, four molecules of CO2 are fixed by the enzymes that are sensitive to oxygen, resulting in the production of one molecule of oxaloacetate, which is itself an intermediate of the cycle. (ii) The reductive acetyl-CoA pathway (Wood-Ljungdahl pathway) is found in strictly anaerobic bacteria and archaea (Proteobacteria, Planctomycetes, Spirochaetes, and Euryarchaeota), some of which are methane-forming. A bifunctional enzyme, carbon monoxide dehydrogenase/acetyl-CoA synthase, catalyzes the reactions from CO2 to CO and from CO2 to a methyl group, and then to generate acetyl-CoA. (iii) The 3-hydroxypropionate bicycle is found in some green non-sulphur bacteria of the family Chloroflexaceae. In one complete turn of this bicycle, three molecules of bicarbonate are converted into one molecule of pyruvate. In addition, this bicycle provides the secondary benefit of useful intermediates for biosynthesis: acetyl-CoA, glyoxylate, and succinyl-CoA. (iv) The hydroxypropionate-hydroxybutyrate cycle is found in aerobic Crenarchaeota, Acidianus, Metallosphaera, and Sulfolobales. Some of the intermediates and the carboxylation reactions are the same as in the 3-hydroxypropionate bicycle. One complete turn of this cycle generates two molecules of acetyl-CoA, one of which is reutilized in the the cycle and the other is removed for cell material biosynthesis. (v) The dicarboxylate-hydroxybutyrate cycle was named after its intermediates: succinate (a kind of dicarboxylate) and hydroxybutyrate. This cycle has been found only in Ignicoccus hospitals, a strictly anaerobic hyperthermophilic archaea. Recent genome study suggests that this cycle may exist in Desulfurococcales (to which Ignicoccus belongs) and Thermoproteales (a taxon close to the origin of archaea). The first half of the cycle, from acetyl-CoA to succinate-CoA, corresponds to the reductive citric acid cycle and the latter half of the cycle, from succinate-CoA to two molecules of acetyl-CoA, corresponds to the hydroxypropionate-hydroxybutyrate cycle.

Modules complete in this genome
* Phosphate acetyltransferase-acetate kinase pathway, acetyl-CoA => acetate (M00579)
